Phospholipid biosynthesis in Dolosigranulum pigrum KPL3911

Genome GCF_017655965.1 (Bacilli); 6 of 8 orthologous groups present.

- PlsC, 1-acyl-sn-glycerol-3-phosphate acyltransferase (COG0204; EC 2.3.1.51): FE337_RS05840 (WP_112790803.1, 200 aa)
  a 1-acyl-sn-glycero-3-phosphate + an acyl-CoA = a 1,2-diacyl-sn-glycero-3-phosphate + CoA
- CdsA, CDP-diglyceride synthetase (COG0575; EC 2.7.7.41): FE337_RS04320 (WP_004636306.1, 261 aa)
  a 1,2-diacyl-sn-glycero-3-phosphate + CTP + H(+) = a CDP-1,2-diacyl-sn-glycerol + diphosphate
- Cls, Phosphatidylserine/phosphatidylglycerophosphate/cardiolipin synthase (COG1502; EC 2.7.8.8): FE337_RS03580 (WP_208966982.1, 477 aa)
  a CDP-1,2-diacyl-sn-glycerol + L-serine = a 1,2-diacyl-sn-glycero-3-phospho-L-serine + CMP + H(+)
- PgsA, Phosphatidylglycerophosphate synthase (COG0558; EC 2.7.8.5): FE337_RS02965 (WP_111949380.1, 192 aa)
  a CDP-1,2-diacyl-sn-glycerol + sn-glycerol 3-phosphate = a 1,2-diacyl-sn-glycero-3-phospho-(1'-sn-glycero-3'-phosphate) + CMP + H(+)
- PgpA, Phosphatidylglycerophosphatase A (COG1267; EC 3.1.3.27): FE337_RS06795 (WP_004636699.1, 171 aa)
  a 1,2-diacyl-sn-glycero-3-phospho-(1'-sn-glycero-3'-phosphate) + H2O = a 1,2-diacyl-sn-glycero-3-phospho-(1'-sn-glycerol) + phosphate
- PgpB, Membrane-associated phospholipid phosphatase (COG0671; EC 3.1.3.27): FE337_RS02740 (WP_244304842.1, 221 aa)
  a 1,2-diacyl-sn-glycero-3-phospho-(1'-sn-glycero-3'-phosphate) + H2O = a 1,2-diacyl-sn-glycero-3-phospho-(1'-sn-glycerol) + phosphate
Not found in this genome: PlsB (COG2937), Psd (COG0688)
